Glyoxylate cycle in Geodermatophilus ruber

Class: Carbohydrate metabolism. Proteins placed by automatic annotation (unreviewed entries).

Sub-pathway: (S)-malate from isocitrate
Step 2 of 2: malate synthase (EC 2.3.3.9). Genes: SAMN04488085_103346 (A0A1I4C7M8)
  glyoxylate + acetyl-CoA + H2O = (S)-malate + CoA + H(+) [RHEA:18181]
